# Chromatin organisation > post-translational histone modification > PRC1 bifunctional histone ubiquitination and methylation reader complex > core components > regulatory component EMF1

Organism: Pisum sativum
Source: MapMan bin assignment (PLAZA 5.0)

Genes assigned to this bin (2):
- Psat5g022840
- Psat5g022920

Identifier: 12.3.6.1.3
Parent bin: Chromatin organisation > post-translational histone modification > PRC1 bifunctional histone ubiquitination and methylation reader complex > core components
